Protoporphyrin-IX biosynthesis in Salegentibacter salegens

Class: Porphyrin-containing compound metabolism. Proteins placed by automatic annotation (unreviewed entries).

Sub-pathway: 5-aminolevulinate from L-glutamyl-tRNA(Glu)
Step 1 of 2: glutamyl-tRNA reductase (EC 1.2.1.70). Genes: hemA (SAMN05878281_2533, A0A1M7MKA9)
  (S)-4-amino-5-oxopentanoate + tRNA(Glu) + NADP(+) = L-glutamyl-tRNA(Glu) + NADPH + H(+) [RHEA:12344]
Step 2 of 2: glutamate-1-semialdehyde 2,1-aminomutase (EC 5.4.3.8). Genes: hemL (SAMN05878281_3002, A0A1M7NB18)
  (S)-4-amino-5-oxopentanoate = 5-aminolevulinate [RHEA:14265]

Sub-pathway: coproporphyrinogen-III from 5-aminolevulinate
Step 1 of 4: porphobilinogen synthase (EC 4.2.1.24). Genes: SAMN05878281_2526 (A0A1M7MJT8)
  2 5-aminolevulinate = porphobilinogen + 2 H2O + H(+) [RHEA:24064]
Step 4 of 4: uroporphyrinogen decarboxylase (EC 4.1.1.37). Genes: hemE (SAMN05878281_2530, A0A1M7MK65)
  uroporphyrinogen III + 4 H(+) = coproporphyrinogen III + 4 CO2 [RHEA:19865]

Sub-pathway: protoporphyrinogen-IX from coproporphyrinogen-III (AdoMet route)
Step 1 of 1: coproporphyrinogen dehydrogenase (EC 1.3.98.3). Genes: SAMN05878281_1849 (A0A1M7LDB3)
  coproporphyrinogen III + 2 S-adenosyl-L-methionine = protoporphyrinogen IX + 2 5'-deoxyadenosine + 2 L-methionine + 2 CO2 [RHEA:15425]

Sub-pathway: protoporphyrin-IX from protoporphyrinogen-IX
Step 1 of 1. Genes: SAMN05878281_2540 (A0A1M7MKE5)
  protoporphyrinogen IX + 3 A = protoporphyrin IX + 3 AH2 [RHEA:62000]
